# RNA processing > pre-mRNA splicing > spliceosome assembly and disassembly > RNA helicase activities > RNA helicase (Brr2)

Organism: Cucumis sativus L.
Source: MapMan bin assignment (PLAZA 5.0)

Genes assigned to this bin (2):
- CsaV3_1G005930
- CsaV3_3G015340

Identifier: 16.2.7.1.4
Parent bin: RNA processing > pre-mRNA splicing > spliceosome assembly and disassembly > RNA helicase activities
